A pathway in Equus caballus.

How the pathway is wired:
- CTCF [nucleus] binds Enhancer [nucleus] (inhibited by Hypoxia [nucleus])
- Enhancer -> MSMP [nucleus] (transcription/translation)
- MSMP [nucleus] leads to MSMP (dashed line)
- MSMP binds CCR2
- CCR2 leads to [MAPK signaling]
- [MAPK signaling] leads to [Angiogenesis] (dashed line)

Members (3): CCR2, MSMP, CTCF

This is the pathway: MSMP expression regulation in cancer cells and its pro-angiogenic role in ovarian tumors
Organism: Equus caballus. WikiPathways WP4397.
This pathway was inferred from Homo sapiens pathway WP4397.gpml (WP4397_r137392) with a 100.0% conversion rate.
Classified as: neoplastic cell; ovarian cancer; endothelial cell; CC chemokine mediated signaling pathway; cancer pathway

Proposed model for regulation of MSMP expression in cancer cells under hypoxic conditions and the proangiogenic role of MSMP in ovarian tumors.

The recruitment of the transcriptional repressor CTCF to the MSMP enhancer region is regulated by changes in H3 acetylation of the MSMP enhancer. In hypoxic conditions, the repressor-enhancer binding is disrupted, leading to increased expression of MSMP. Secretion of MSMP triggers MAPK signaling in endothelial cells (presumably via CCR2 signaling), which promotes angiogenesis. 

This suggests that MSMP inhibition in combination with antiangiogenesis drugs (anti-VEGF) could be a new strategy to overcome resistance to antiangiogenesis therapy.

Description adapted from Mitamura et al.

Linked pathways: MAPK signaling; Angiogenesis
Diagram labels: Endothelial cell; Nucleus; Tumor cell
References:
- Mitamura T et al. (2018) Induction of anti-VEGF therapy resistance by upregulated expression of microseminoprotein (MSMP). Oncogene. PMID 29059175